Organism: Aleadryas rufinucha. Proteins placed by automatic annotation (unreviewed entries).

Member: heparosan-N-sulfate-glucuronate 5-epimerase (EC 5.1.3.17). Genes: Glce (ALERUF_R13950, A0A7K8HPE5)
  [heparosan-N-sulfate](n) = [heparan-N-sulfate](n) [RHEA:20197]
Member: [heparan sulfate]-glucosamine N-sulfotransferase (EC 2.8.2.8). Genes: Ndst1 (ALERUF_R06195, A0A7K8HL69)
  alpha-D-glucosaminyl-[heparan sulfate](n) + 3'-phosphoadenylyl sulfate = N-sulfo-alpha-D-glucosaminyl-[heparan sulfate](n) + adenosine 3',5'-bisphosphate + 2 H(+) [RHEA:21980]
Other members. Genes: Ndst4 (ALERUF_R10259, A0A7K8HQJ1), Ndst2 (ALERUF_R03043, A0A7K8HQJ3), Ndst3 (ALERUF_R11908, A0A7K8I7J9)

Pathway: heparin biosynthesis (glycan metabolism) in Aleadryas rufinucha.
